GMP biosynthesis in Pseudomonas laurentiana

Class: Purine metabolism. Proteins placed by automatic annotation (unreviewed entries).

Sub-pathway: GMP from XMP (L-Gln route)
Step 1 of 1: GMP synthase (glutamine-hydrolyzing) (EC 6.3.5.2). Genes: guaA (G3O07_22970, A0A6I5RUR9)
  XMP + L-glutamine + ATP + H2O = GMP + L-glutamate + AMP + diphosphate + 2 H(+) [RHEA:11680]
